A KEGG organism pathway
Organism: Thiobacillus denitrificans (Prokaryotes > Bacteria > Betaproteobacteria > Thiobacillus)
Derived from the reference map by orthology, which does not show that the pathway is active here.

Reactions
UDP-N-acetyl-alpha-D-glucosamine => UDP-N-acetyl-3-(1-carboxyvinyl)-D-glucosamine. Phosphoenolpyruvate + UDP-N-acetyl-alpha-D-glucosamine <=> UDP-N-acetyl-3-(1-carboxyvinyl)-D-glucosamine + Orthophosphate (R00660, EC 2.5.1.7). Catalysed by UDP-N-acetylglucosamine 1-carboxyvinyltransferase: Tbd_1891.
UDP-N-acetyl-3-(1-carboxyvinyl)-D-glucosamine => UDP-N-acetylmuramate. UDP-N-acetylmuramate + NAD+ <=> UDP-N-acetyl-3-(1-carboxyvinyl)-D-glucosamine + NADH + H+ (R03191, EC 1.3.1.98). Catalysed by UDP-N-acetylmuramate dehydrogenase: Tbd_0121.
UDP-N-acetylmuramate => UDP-N-acetylmuramoyl-L-alanine. ATP + UDP-N-acetylmuramate + L-Alanine <=> ADP + Orthophosphate + UDP-N-acetylmuramoyl-L-alanine (R03193, EC 6.3.2.8). Catalysed by UDP-N-acetylmuramate--alanine ligase: Tbd_0120.
UDP-N-acetylmuramoyl-L-alanine => UDP-N-acetylmuramoyl-L-alanyl-D-glutamate. ATP + UDP-N-acetylmuramoyl-L-alanine + D-Glutamate <=> ADP + Orthophosphate + UDP-N-acetylmuramoyl-L-alanyl-D-glutamate (R02783, EC 6.3.2.9). Catalysed by UDP-N-acetylmuramoylalanine--D-glutamate ligase: Tbd_0117.
UDP-N-acetylmuramoyl-L-alanyl-gamma-D-glutamyl-L-lysine + D-Alanyl-D-alanine => UDPMurNAc(oyl-L-Ala-D-gamma-Glu-L-Lys-D-Ala-D-Ala). ATP + UDP-N-acetylmuramoyl-L-alanyl-gamma-D-glutamyl-L-lysine + D-Alanyl-D-alanine <=> ADP + Orthophosphate + UDPMurNAc(oyl-L-Ala-D-gamma-Glu-L-Lys-D-Ala-D-Ala) (R04573, EC 6.3.2.10). Catalysed by UDP-N-acetylmuramoyl-tripeptide--D-alanyl-D-alanine ligase: Tbd_0115.
UDPMurNAc(oyl-L-Ala-D-gamma-Glu-L-Lys-D-Ala-D-Ala) + di-trans,poly-cis-Undecaprenyl phosphate => MurAc(oyl-L-Ala-D-gamma-Glu-L-Lys-D-Ala-D-Ala)-diphospho-undecaprenol. UDPMurNAc(oyl-L-Ala-D-gamma-Glu-L-Lys-D-Ala-D-Ala) + di-trans,poly-cis-Undecaprenyl phosphate <=> UMP + MurAc(oyl-L-Ala-D-gamma-Glu-L-Lys-D-Ala-D-Ala)-diphospho-undecaprenol (R05629, EC 2.7.8.13). Catalysed by phospho-N-acetylmuramoyl-pentapeptide-transferase: Tbd_0116.
MurAc(oyl-L-Ala-D-gamma-Glu-L-Lys-D-Ala-D-Ala)-diphospho-undecaprenol => Undecaprenyl-diphospho-N-acetylmuramoyl-(N-acetylglucosamine)-L-alanyl-gamma-D-glutamyl-L-lysyl-D-alanyl-D-alanine. MurAc(oyl-L-Ala-D-gamma-Glu-L-Lys-D-Ala-D-Ala)-diphospho-undecaprenol + UDP-N-acetyl-alpha-D-glucosamine <=> Undecaprenyl-diphospho-N-acetylmuramoyl-(N-acetylglucosamine)-L-alanyl-gamma-D-glutamyl-L-lysyl-D-alanyl-D-alanine + UDP (R05662, EC 2.4.1.227). Catalysed by UDP-N-acetylglucosamine--N-acetylmuramyl-(pentapeptide) pyrophosphoryl-undecaprenol N-acetylglucosamine transferase: Tbd_0119.
UDP-N-acetylmuramoyl-L-alanyl-D-glutamate => UDP-N-acetylmuramoyl-L-alanyl-gamma-D-glutamyl-meso-2,6-diaminopimelate. ATP + UDP-N-acetylmuramoyl-L-alanyl-D-glutamate + meso-2,6-Diaminoheptanedioate <=> ADP + Orthophosphate + UDP-N-acetylmuramoyl-L-alanyl-gamma-D-glutamyl-meso-2,6-diaminopimelate (R02788, EC 6.3.2.13). Catalysed by UDP-N-acetylmuramoyl-L-alanyl-D-glutamate--2,6-diaminopimelate ligase: Tbd_0114.
UDP-N-acetylmuramoyl-L-alanyl-gamma-D-glutamyl-meso-2,6-diaminopimelate + D-Alanyl-D-alanine => UDP-N-acetylmuramoyl-L-alanyl-D-glutamyl-6-carboxy-L-lysyl-D-alanyl-D-alanine. ATP + UDP-N-acetylmuramoyl-L-alanyl-gamma-D-glutamyl-meso-2,6-diaminopimelate + D-Alanyl-D-alanine <=> ADP + Orthophosphate + UDP-N-acetylmuramoyl-L-alanyl-D-glutamyl-6-carboxy-L-lysyl-D-alanyl-D-alanine (R04617, EC 6.3.2.10). Catalysed by UDP-N-acetylmuramoyl-tripeptide--D-alanyl-D-alanine ligase: Tbd_0115.
UDP-N-acetylmuramoyl-L-alanyl-D-glutamyl-6-carboxy-L-lysyl-D-alanyl-D-alanine + di-trans,poly-cis-Undecaprenyl phosphate => Undecaprenyl-diphospho-N-acetylmuramoyl-L-alanyl-D-glutamyl-meso-2,6-diaminopimeloyl-D-alanyl-D-alanine. UDP-N-acetylmuramoyl-L-alanyl-D-glutamyl-6-carboxy-L-lysyl-D-alanyl-D-alanine + di-trans,poly-cis-Undecaprenyl phosphate <=> UMP + Undecaprenyl-diphospho-N-acetylmuramoyl-L-alanyl-D-glutamyl-meso-2,6-diaminopimeloyl-D-alanyl-D-alanine (R05630, EC 2.7.8.13). Catalysed by phospho-N-acetylmuramoyl-pentapeptide-transferase: Tbd_0116.
Undecaprenyl-diphospho-N-acetylmuramoyl-L-alanyl-D-glutamyl-meso-2,6-diaminopimeloyl-D-alanyl-D-alanine => Undecaprenyl-diphospho-N-acetylmuramoyl-(N-acetylglucosamine)-L-alanyl-D-glutamyl-meso-2,6-diaminopimeloyl-D-alanyl-D-alanine. Undecaprenyl-diphospho-N-acetylmuramoyl-L-alanyl-D-glutamyl-meso-2,6-diaminopimeloyl-D-alanyl-D-alanine + UDP-N-acetyl-alpha-D-glucosamine <=> Undecaprenyl-diphospho-N-acetylmuramoyl-(N-acetylglucosamine)-L-alanyl-D-glutamyl-meso-2,6-diaminopimeloyl-D-alanyl-D-alanine + UDP (R05032, EC 2.4.1.227). Catalysed by UDP-N-acetylglucosamine--N-acetylmuramyl-(pentapeptide) pyrophosphoryl-undecaprenol N-acetylglucosamine transferase: Tbd_0119.
UDP-N-acetyl-3-(1-carboxyvinyl)-D-glucosamine => UDP-N-acetylmuramate. UDP-N-acetylmuramate + NADP+ <=> UDP-N-acetyl-3-(1-carboxyvinyl)-D-glucosamine + NADPH + H+ (R03192, EC 1.3.1.98). Catalysed by UDP-N-acetylmuramate dehydrogenase: Tbd_0121.
D-Alanine <=> D-Alanyl-D-alanine. ATP + 2 D-Alanine <=> ADP + Orthophosphate + D-Alanyl-D-alanine (R01150, EC 6.3.2.4). Catalysed by D-alanine-D-alanine ligase: Tbd_0122.
trans,trans-Farnesyl diphosphate => di-trans,poly-cis-Undecaprenyl diphosphate. trans,trans-Farnesyl diphosphate + 8 Isopentenyl diphosphate <=> di-trans,poly-cis-Undecaprenyl diphosphate + 8 Diphosphate (R06447, EC 2.5.1.31). Catalysed by undecaprenyl diphosphate synthase: Tbd_0789.
di-trans,poly-cis-Undecaprenyl diphosphate => di-trans,poly-cis-Undecaprenyl phosphate. di-trans,poly-cis-Undecaprenyl diphosphate + H2O <=> di-trans,poly-cis-Undecaprenyl phosphate + Orthophosphate (R05627, EC 3.6.1.27). Catalysed by undecaprenyl-diphosphatase: Tbd_2692.

Other genes on the map
Tbd_2505: monofunctional biosynthetic peptidoglycan transglycosylase [K03814; EC 2.4.99.28]
Tbd_0201: peptidoglycan glycosyltransferase [K05366; EC 2.4.99.28, 3.4.16.4]
Tbd_0118: cell division protein FtsW [K03588; EC 2.4.99.28]
Tbd_0264: Rod shape-determining protein RodA [K05837; EC 2.4.99.28]
Tbd_0263: peptidoglycan glycosyltransferase [K05515; EC 3.4.16.4]
Tbd_0113: peptidoglycan glycosyltransferase [K03587; EC 3.4.16.4]
Tbd_0266: serine-type D-ala-D-ala carboxypeptidase [K07258; EC 3.4.16.4]
Tbd_0647: serine-type D-ala-D-ala-carboxypeptidase [K07258; EC 3.4.16.4]
Tbd_0101: peptidase S13, D-Ala-D-Ala carboxypeptidase C [K07259; EC 3.4.16.4, 3.4.21.-]

Name of this pathway: Peptidoglycan biosynthesis - Thiobacillus denitrificans
KEGG pathway tbd00550
Class: Metabolism > Glycan biosynthesis and metabolism

Peptidoglycan is a macromolecule made of long aminosugar strands cross-linked by short peptides. It forms the cell wall in bacteria surrounding the cytoplasmic membrane. The glycan strands are typically comprised of repeating N-acetylglucosamine (GlcNAc) and N-acetylmuramic acid (MurNAc) disaccharides. Each MurNAc is linked to a peptide of three to five amino acid residues. Disaccharide subunits are first assembled on the cytoplasmic side of the bacterial membrane on a polyisoprenoid anchor (lipid I and II). Polymerization of disaccharide subunits by transglycosylases and cross-linking of glycan strands by transpeptidases occur on the other side of the membrane. Bacterial cell wall biosynthesis inhibitors form a major class of antibiotics.
